Base excision repair - Tupaia chinensis (Chinese tree shrew)
KEGG pathway tup03410
Organism: Tupaia chinensis (Chinese tree shrew) (Eukaryotes > Animals > Mammals > Scandentia)
Derived from the reference map by orthology, which does not show that the pathway is active here.
Class: Genetic Information Processing > Replication and repair

Genes
* POLE (102498444): DNA polymerase epsilon, catalytic subunit [K02324; EC 2.7.7.7]
* POLE2 (102473485): DNA polymerase epsilon 2, accessory subunit [K02325; EC 2.7.7.7]
* POLE3 (102483842): DNA polymerase epsilon 3, accessory subunit [K02326; EC 2.7.7.7]
* POLD2 (102490027): DNA polymerase delta subunit 2 [K02328]
* POLB (102502435): DNA polymerase beta [K02330; EC 2.7.7.7, 4.2.99.-]
* POLG (102486190): DNA polymerase gamma, catalytic subunit [K02332; EC 2.7.7.7]
* POLG2 (102470106): DNA polymerase gamma 2 [K02333]
* POLD3 (102484372): DNA polymerase delta subunit 3 [K03504]
* POLD4 (102477607): DNA polymerase delta subunit 4 [K03505]
* POLE4 (102498485): DNA polymerase epsilon 4, accessory subunit [K03506; EC 2.7.7.7]
* POLL (102485584): DNA polymerase lambda [K03512; EC 2.7.7.7, 4.2.99.-]
* MUTYH (102489516): mutY DNA glycosylase [K03575; EC 3.2.2.31]
* UNG (102481826): uracil DNA glycosylase [K03648; EC 3.2.2.27]
* MPG (102501081): N-methylpurine DNA glycosylase [K03652; EC 3.2.2.21]
* OGG1 (102473142): 8-oxoguanine DNA glycosylase [K03660; EC 3.2.2.-, 4.2.99.18]
* FEN1 (102500192): flap endonuclease-1 [K04799; EC 3.1.-.-]
* PCNA (102481524): proliferating cell nuclear antigen [K04802]
* PARG (102489072): poly(ADP-ribose) glycohydrolase [K07759; EC 3.2.1.143]
* PNKP (102486675): polynucleotide kinase 3'-phosphatase [K08073; EC 3.1.3.32, 2.7.1.78]
* NEIL1 (102477635): nei like DNA glycosylase 1 [K10567; EC 3.2.2.-, 4.2.99.18]
* NEIL2 (102483174): nei like DNA glycosylase 2 [K10568; EC 3.2.2.-, 4.2.99.18]
* NEIL3 (102497136): nei like DNA glycosylase 3 [K10569; EC 3.2.2.-, 4.2.99.18]
* LIG1 (102474595): DNA ligase 1 [K10747; EC 6.5.1.1, 6.5.1.6, 6.5.1.7]
* RFC1 (102491614): replication factor C subunit 1 [K10754]
* RFC2 (102483120): replication factor C subunit 2/4 [K10755]
* RFC4 (102499218): replication factor C subunit 2/4 [K10755]
* RFC5 (102479165): replication factor C subunit 3/5 [K10756]
* RFC3 (102497740): replication factor C subunit 3/5 [K10756]
* APEX1 (102474769): apurinic/apyrimidinic endodeoxyribonuclease 1 [K10771; EC 3.1.11.2]
* NTHL1 (102488774): nth like DNA glycosylase 1 [K10773; EC 3.2.2.-, 4.2.99.18]
* LIG3 (102471446): DNA ligase 3 [K10776; EC 6.5.1.1]
* PARP3 (102469595): poly(ADP-ribose) polymerase family member 3 [K10798; EC 2.4.2.-]
* PARP4 (102480372): poly(ADP-ribose) polymerase family member 4 [K10798; EC 2.4.2.-]
* SMUG1 (102487283): single-strand selective monofunctional uracil DNA glycosylase [K10800; EC 3.2.2.-]
* MBD4 (102499836): methyl-CpG-binding domain protein 4 [K10801; EC 3.2.2.-]
* 106733777: high mobility group protein B1 [K10802]
* 106735435: high mobility group protein B1 [K10802]
* XRCC1 (102495918): DNA-repair protein XRCC1 [K10803]
* TDP1 (102474866): tyrosyl-DNA phosphodiesterase 1 [K10862; EC 3.1.4.-]
* APTX (102475725): aprataxin [K10863; EC 3.6.1.70, 3.6.1.71, 3.6.1.72]
* ADPRS (102484449): ADP-ribosylhydrolase like 2 [K11687; EC 3.2.1.143]
* TDG (102496464): thymine DNA glycosylase [K20813; EC 3.2.2.29]
* PARP1 (102491775): poly(ADP-ribose) polymerase 1 [K24070; EC 2.4.2.30]
* PARP2 (102472374): poly(ADP-ribose) polymerase 2 [K28005; EC 2.4.2.30]
